# Oxidative phosphorylation - Vibrio sp. EJY3
KEGG pathway vej00190
Organism: Vibrio sp. EJY3 (Prokaryotes > Bacteria > other Gammaproteobacteria > Vibrio)
Genes are placed on KEGG's reference pathway by orthology. The organism may not use every step.
Class: Metabolism > Energy metabolism

Reactions:
* Succinate + Quinone => Fumarate + Hydroquinone. Quinone + Succinate <=> Hydroquinone + Fumarate (R02164, EC 1.3.5.1). Catalysed by succinate dehydrogenase flavoprotein subunit: sdhA (VEJY3_03845); succinate dehydrogenase iron-sulfur subunit: sdhB (VEJY3_03850); succinate dehydrogenase cytochrome b subunit: sdhC (VEJY3_03835); succinate dehydrogenase membrane anchor subunit: VEJY3_03840; succinate dehydrogenase flavoprotein subunit: VEJY3_14460; succinate dehydrogenase iron-sulfur subunit: VEJY3_14465.

Other genes on the map:
* VEJY3_04495: NADH dehydrogenase [K03885; EC 1.6.5.9]
* VEJY3_14470: fumarate reductase subunit

Modules complete in this genome:
* Cytochrome c oxidase, cbb3-type (M00156)
* Cytochrome bd ubiquinol oxidase (M00153)
* Succinate dehydrogenase, prokaryotes (M00149)
* Cytochrome bc1 complex respiratory unit (M00151)
* Cytochrome c oxidase, prokaryotes (M00155)
* Cytochrome o ubiquinol oxidase (M00417)
* F-type ATPase, prokaryotes and chloroplasts (M00157)
